L-serine biosynthesis in Microbispora catharanthi

Class: Amino-acid biosynthesis. Proteins placed by automatic annotation (unreviewed entries).

Sub-pathway: L-serine from 3-phospho-D-glycerate
Step 1 of 3: phosphoglycerate dehydrogenase (EC 1.1.1.95); 2-oxoglutarate reductase (EC 1.1.1.399). Genes: FH610_029950 (A0A5N6BMC5)
  (2R)-3-phosphoglycerate + NAD(+) = 3-phosphooxypyruvate + NADH + H(+) [RHEA:12641]
  (R)-2-hydroxyglutarate + NAD(+) = 2-oxoglutarate + NADH + H(+) [RHEA:49612]
Step 2 of 3: phosphoserine transaminase (EC 2.6.1.52). Genes: serC (FH610_040160, A0A5N6B160)
  O-phospho-L-serine + 2-oxoglutarate = 3-phosphooxypyruvate + L-glutamate [RHEA:14329]
  4-(phosphooxy)-L-threonine + 2-oxoglutarate = (R)-3-hydroxy-2-oxo-4-phosphooxybutanoate + L-glutamate [RHEA:16573]
Step 3 of 3: phosphoserine phosphatase (EC 3.1.3.3). Genes: serB (FH610_010030, A0A5N6BZY8)
  O-phospho-D-serine + H2O = D-serine + phosphate [RHEA:24873]
  O-phospho-L-serine + H2O = L-serine + phosphate [RHEA:21208]
